One subsystem of 512402.5 (emmamglass/ProbioticsAndWomensHealth), a genome-scale metabolic model of Mycobacterium heraklionense: 5 reactions and 37 genes.
The model file names no subsystems; reactions are grouped by the subsystem or pathway that their identifiers have in BiGG, VMH, KEGG or MetaCyc, so a group may be only a fragment of its pathway.
Gene identifiers with a prefix, such as sclf:BB341_01470, appear to be sequence matches in KEGG and can belong to other species.

1. rxn07573, EC 1.1.1.-
   3-Oxostearoyl-CoA + NADPH + H+ ⇌ 3-Hydroxystearoyl-CoA + NADP  (cytosol)
   Genes: sclf:BB341_01470 or rrz:CS378_12025 or dwd:DSCW_59060 or cthm:CFE_0983 or mhib:MHIB_29980 or mkn:MKAN_15770 or bkw:BkAM31D_16325 or mphl:MPHLCCUG_04234 or amd:AMED_4941 or pyg:AWM70_19180 or bsd:BLASA_4409 or hqi:H9L05_06265 or nad:NCTC11293_04451 or dwd:DSCW_59070 or amn:RAM_07280 or ndk:I601_3219 or scl:sce3354 or gph:GEMMAAP_10890 or msa:Mycsm_01601 or salo:EF888_13275 or brw:GOP56_10450 or sma:SAVERM_7259 or kim:G3T16_16785 or mhas:MHAS_03642 or mhib:MHIB_13650 or mjd:JDM601_4239 or mkr:MKOR_21940 or mgro:FZ046_26285 or mmin:MMIN_19590 or msa:Mycsm_04531 or nhl:Nhal_3411 or myv:G155_22760 or mmin:MMIN_12390 or rer:RER_51740

2. rxn07725, EC 4.2.1.-
   (6Z,9Z,12Z,15Z,18Z,21Z)-3-Hydroxytetracosahexa-6,9,12,15,18,21- enoyl-CoA ⇌ H2O + (2E,6Z,9Z,12Z,15Z,18Z,21Z)-Tetracosahepta-2,6,9,12,15,18,21-enoyl- CoA  (cytosol)
   Genes: mhib:MHIB_02690

3. rxn07724, EC 1.3.3.6
   (2E,6Z,9Z,12Z,15Z,18Z,21Z)-Tetracosahepta-2,6,9,12,15,18,21-enoyl- CoA + FADH2 → (6Z,9Z,12Z,15Z,18Z,21Z)-Tetracosahexaenoyl-CoA + FAD  (cytosol)
   Genes: cdo:CDOO_09020 or mmin:MMIN_31800

4. rxn07741, EC 4.2.1.-
   (6Z,9Z,12Z,15Z,18Z)-3-Hydroxytetracosapenta-6,9,12,15,18-enoyl-CoA ⇌ H2O + (2E,6Z,9Z,12Z,15Z,18Z)-Tetracosahexa-2,6,9,12,15,18-enoyl-CoA  (cytosol)
   Genes: mhib:MHIB_02690

5. rxn07740, EC 1.3.3.6
   (2E,6Z,9Z,12Z,15Z,18Z)-Tetracosahexa-2,6,9,12,15,18-enoyl-CoA + FADH2 → (6Z,9Z,12Z,15Z,18Z)-Tetracosapentaenoyl-CoA + FAD  (cytosol)
   Genes: cdo:CDOO_09020 or mmin:MMIN_31800

Subsystem: Biosynthesis of unsaturated fatty acids